RNA biosynthesis > RNA polymerase III-dependent transcription > TFIIIe transcription factor complex > component RPC82
Avicennia marina, MapMan bin assignment (PLAZA 5.0)

Identifier: 15.4.5.1
Parent bin: RNA biosynthesis > RNA polymerase III-dependent transcription > TFIIIe transcription factor complex

Genes assigned to this bin (1):
- MSTRG.27109
